Organism: Arabidopsis thaliana
Source: MapMan bin assignment (MapMan store resource 532)

Genes assigned to this bin (1):
- STN8 (Protein kinase superfamily protein)

MapMan bin: Photosynthesis > photophosphorylation > photosystem II > photosynthetic acclimation > regulatory phosphorylation > protein kinase (STN8)
Identifier: 1.1.1.5.1.2
Parent bin: Photosynthesis > photophosphorylation > photosystem II > photosynthetic acclimation > regulatory phosphorylation
